# Taurine and hypotaurine metabolism - Mesorhizobium sp. WSM1497
KEGG pathway mesw00430
Organism: Mesorhizobium sp. WSM1497 (Prokaryotes > Bacteria > Alphaproteobacteria > Mesorhizobium)
Derived from the reference map by orthology, which does not show that the pathway is active here.
Class: Metabolism > Metabolism of other amino acids

Reactions
* Acetyl phosphate <=> Acetate. ATP + Acetate <=> ADP + Acetyl phosphate (R00315, EC 2.7.2.1). Catalysed by acetate kinase: A9K65_020120.
* L-Glutamate => 2-Oxoglutarate. L-Glutamate + NAD+ + H2O <=> 2-Oxoglutarate + Ammonia + NADH + H+ (R00243, EC 1.4.1.2). Catalysed by glutamate dehydrogenase: A9K65_005945.
* Taurine => 5-L-Glutamyl-taurine. (5-L-Glutamyl)-peptide + Taurine <=> Peptide + 5-L-Glutamyl-taurine (R01687, EC 2.3.2.2). Catalysed by gamma-glutamyltranspeptidase / glutathione hydrolase: A9K65_003285, A9K65_031875.
* L-Alanine <=> Pyruvate. L-Alanine + NAD+ + H2O <=> Pyruvate + Ammonia + NADH + H+ (R00396, EC 1.4.1.1). Catalysed by alanine dehydrogenase: A9K65_019785.
